Thiamine metabolism - Ningiella algicola
KEGG pathway nix00730
Organism: Ningiella algicola (Prokaryotes > Bacteria > other Gammaproteobacteria > Ningiella)
The steps and any description are KEGG's general ones. This genome's genes are matched to them by orthology.
Only part of this genome's gene assignments is listed here.
Class: Metabolism > Metabolism of cofactors and vitamins

Reactions
Thiamin monophosphate => Thiamin diphosphate. ATP + Thiamin monophosphate <=> ADP + Thiamin diphosphate (R00617, EC 2.7.4.16). Catalysed by thiamine-monophosphate kinase: thiL (PN836_018230).
